Organism: Solanum tuberosum
Source: MapMan bin assignment (PLAZA 5.0)

Genes assigned to this bin (1):
- LOC102598282 (putative low molecular weight protein-tyrosine-phosphatase slr0328)

MapMan bin: Protein modification > phosphorylation > protein tyrosine phosphatase (PTP) superfamily > PTP phosphatase (LMW)
Identifier: 18.4.24.2
Parent bin: Protein modification > phosphorylation > protein tyrosine phosphatase (PTP) superfamily
